# beta-Alanine metabolism - Neisseria sicca
KEGG pathway nsc00410
Organism: Neisseria sicca (Prokaryotes > Bacteria > Betaproteobacteria > Neisseria)
Projected from a reference pathway through KEGG orthologs, so not all of it need apply to this organism.
Class: Metabolism > Metabolism of other amino acids

Reactions:
- beta-Alanine => Pantothenate. ATP + (R)-Pantoate + beta-Alanine <=> AMP + Diphosphate + Pantothenate (R02473, EC 6.3.2.1). Catalysed by pantoate--beta-alanine ligase: J7445_03195.
- L-Aspartate => beta-Alanine. L-Aspartate <=> beta-Alanine + CO2 (R00489, EC 4.1.1.11). Catalysed by aspartate 1-decarboxylase: panD (J7445_00480).
- 3-Aminopropanal => beta-Alanine. 3-Aminopropanal + NAD+ + H2O <=> beta-Alanine + NADH + H+ (R00904, EC 1.2.1.3). Catalysed by aldehyde dehydrogenase (NAD+): J7445_01110.
- 4-Aminobutyraldehyde => 4-Aminobutanoate. 4-Aminobutyraldehyde + NAD+ + H2O <=> 4-Aminobutanoate + NADH + H+ (R02549, EC 1.2.1.3). Catalysed by aldehyde dehydrogenase (NAD+): J7445_01110.
